Organism: Salix purpurea
Source: PlantRegMap
Method: promoter motif matches that lie in conserved elements or pass the FunTFBS conservation filter

Targets with a functional binding site (FunTFBS) (7):
SapurV1A.0291s0080, SapurV1A.0307s0120, SapurV1A.0057s0150, SapurV1A.0739s0130, SapurV1A.0799s0130, SapurV1A.0290s0140, SapurV1A.0756s0080

Targets with a motif in a conserved element (25):
SapurV1A.0009s0010, SapurV1A.0035s0310, SapurV1A.0054s0320, SapurV1A.0061s0400, SapurV1A.0077s0050, SapurV1A.0190s0320, SapurV1A.0219s0360, SapurV1A.0237s0500, SapurV1A.0242s0130, SapurV1A.0306s0160, SapurV1A.0314s0040, SapurV1A.0317s0110, SapurV1A.0356s0200, SapurV1A.0374s0180, SapurV1A.0403s0120, SapurV1A.0411s0090, SapurV1A.0492s0100, SapurV1A.0493s0230, SapurV1A.0702s0030, SapurV1A.0910s0220, SapurV1A.0918s0110, SapurV1A.0921s0080, SapurV1A.1243s0090, SapurV1A.1496s0040, SapurV1A.1876s0020

Regulon: SapurV1A.2394s0010 targets
